(R,R)-butane-2,3-diol biosynthesis in Streptococcus gallolyticus

Class: Polyol metabolism. Proteins placed by automatic annotation (unreviewed entries).

Sub-pathway: (R,R)-butane-2,3-diol from pyruvate
Step 2 of 3: acetolactate decarboxylase (EC 4.1.1.5). Genes: SAMN05660328_101407 (A0A1I7FIR1)
  (2S)-2-acetolactate + H(+) = (R)-acetoin + CO2 [RHEA:21580]
